GDP-alpha-D-mannose biosynthesis in Phoenicopterus ruber ruber

Class: Nucleotide-sugar biosynthesis. Proteins placed by automatic annotation (unreviewed entries).

Sub-pathway: alpha-D-mannose 1-phosphate from D-fructose 6-phosphate
Step 2 of 2: phosphomannomutase (EC 5.4.2.8). Genes: N337_04605 (A0A091V156)
  alpha-D-mannose 1-phosphate = D-mannose 6-phosphate [RHEA:11140]
